# DNA replication - Mycoplasma mycoides subsp. mycoides izsam_mm5713
KEGG pathway mmyi03030
Organism: Mycoplasma mycoides subsp. mycoides izsam_mm5713 (Prokaryotes > Bacteria > Mycoplasmatota > Mycoplasma)
Projected from a reference pathway through KEGG orthologs, so not all of it need apply to this organism.
Class: Genetic Information Processing > Replication and repair

A complex network of interacting proteins and enzymes is required for DNA replication. Generally, DNA replication follows a multistep enzymatic pathway. At the DNA replication fork, a DNA helicase (DnaB or MCM complex) precedes the DNA synthetic machinery and unwinds the duplex parental DNA in cooperation with the SSB or RPA. On the leading strand, replication occurs continuously in a 5 to 3 direction, whereas on the lagging strand, DNA replication occurs discontinuously by synthesis and joining of short Okazaki fragments. In prokaryotes, the leading strand replication apparatus consists of a DNA polymerase (pol III core), a sliding clamp (beta), and a clamp loader (gamma delta complex). The DNA primase (DnaG) is needed to form RNA primers. Normally, during replication of the lagging-strand DNA template, an RNA primer is removed either by an RNase H or by the 5 to 3 exonuclease activity of DNA pol I, and the DNA ligase joins the Okazaki fragments. In eukaryotes, three DNA polymerases (alpha, delta, and epsilon) have been identified. DNA primase forms a permanent complex with DNA polymerase alpha. PCNA and RFC function as a clamp and a clamp loader. FEN 1 and RNase H1 remove the RNA from the Okazaki fragments and DNA ligase I joins the DNA.

## Genes
dnaE (mycmycITA_00723): DNA polymerase III subunit alpha [K02337; EC 2.7.7.7]
polC (mycmycITA_00383): DNA polymerase III PolC-type [K03763; EC 2.7.7.7]
dnaX (mycmycITA_00048): DNA polymerase III subunit gamma and tau [K02343; EC 2.7.7.7]
holA (mycmycITA_00999): DNA-directed DNA polymerase [K02340; EC 2.7.7.7]
dnaN (mycmycITA_00002): DNA polymerase III subunit beta [K02338; EC 2.7.7.7]
mycmycITA_01009: replicative DNA helicase [K02314; EC 5.6.2.3]
dnaG (mycmycITA_00505): DNA primase [K02316; EC 2.7.7.101]
ssb (mycmycITA_00026): single strand binding protein [K03111]
mycmycITA_00468: ribonuclease HII [K03470; EC 3.1.26.4]
mycmycITA_00722: 5'-3' exonuclease, exo domain of DNA polymerase I [K02335; EC 2.7.7.7]
lig (mycmycITA_00805): NAD(+)-dependent DNA ligase [K01972; EC 6.5.1.2]
